# Solute transport > carrier-mediated transport > ZIP family > metal cation transporter (ZTP)

Organism: Solanum lycopersicum
Source: MapMan bin assignment (PLAZA 5.0)

Genes assigned to this bin (1):
- LOC101253965 (zinc transporter ZTP29)

Identifier: 24.2.11.4
Parent bin: Solute transport > carrier-mediated transport > ZIP family
